One subsystem of Gut microbiome atlas model msp_0309, a genome-scale metabolic model of unclassified Blautia (metagenomic species pangenome msp_0309): 8 reactions.
The model file names no subsystems; reactions are grouped by the subsystem or pathway that their identifiers have in BiGG, VMH, KEGG or MetaCyc, so a group may be only a fragment of its pathway.

- L-methylmalonyl-CoA <=> Succinyl-CoA in the cytosol. (R)-2-Methyl-3-oxopropanoyl-CoA CoA-carbonylmutase (EC 5.4.99.2), no gene assigned.
- 2-Oxoglutarate + L-Leucine <=> L-Glutamate + 4MOP in the cytosol. L-Leucine:2-oxoglutarate aminotransferase (EC 2.6.1.42, 2.6.1.6, 2.6.1.67), no gene assigned.
- 2-Oxoglutarate + L-Valine <=> L-Glutamate + 3-Methyl-2-oxobutanoate in the cytosol. L-Valine:2-oxoglutarate aminotransferase (EC 2.6.1.42, 2.6.1.6), no gene assigned.
- 2-Oxoglutarate + L-Isoleucine <=> L-Glutamate + 3MOP in the cytosol. L-Isoleucine:2-oxoglutarate aminotransferase (EC 2.6.1.42), no gene assigned.
- 2-Oxoglutarate + L-3-Amino-isobutyrate <=> L-Glutamate + 3-Oxo-2-methylpropanoate in the cytosol. L-3-Amino-isobutanoate:2-oxoglutarate aminotransferase (EC 2.6.1.22), no gene assigned.
- H2O + NAD + 3-Oxo-2-methylpropanoate => NADH + 2 H+ + Methylmalonate in the cytosol. (S)-Methylmalonate semialdehyde:NAD+ oxidoreductase (EC 1.2.1.3), no gene assigned.
- ATP + Propionyl-CoA + H2CO3 => ADP + Phosphate + H+ + D-methylmalonyl-CoA in the cytosol. Propanoyl-CoA:carbon-dioxide ligase (ADP-forming) (EC 6.4.1.3), no gene assigned.
- ATP + H2CO3 + Dimethylacryloyl-CoA <=> ADP + Phosphate + H+ + 3-Methylglutaconyl-CoA in the cytosol. 3-Methylcrotonoyl-CoA:carbon-dioxide ligase (ADP-forming) (EC 6.4.1.4), no gene assigned.

Subsystem: Valine, leucine and isoleucine degradation